One subsystem of AGORA2 Salmonella enterica subsp enterica serovar Typhimurium ATCC 14028, a genome-scale metabolic model of Salmonella enterica subsp enterica serovar Typhimurium ATCC 14028, version 2.01: 9 reactions and 8 genes.

1. Acetyl Coenzyme A C-Acetyltransferase, EC 2.3.1.9
   2 Acetyl-CoA <=> Acetoacetyl-CoA + Coenzyme A  (cytosol)
   Genes: (Salmonella_enterica_subsp_enterica_serovar_Typhimurium_ATCC_14028.fna.RAST.CDS.4750 or Salmonella_enterica_subsp_enterica_serovar_Typhimurium_ATCC_14028.fna.RAST.CDS.2579) or (Salmonella_enterica_subsp_enterica_serovar_Typhimurium_ATCC_14028.fna.RAST.CDS.2579 or Salmonella_enterica_subsp_enterica_serovar_Typhimurium_ATCC_14028.fna.RAST.CDS.4750 or Salmonella_enterica_subsp_enterica_serovar_Typhimurium_ATCC_14028.fna.RAST.CDS.873)
   Rhea 21039; KEGG R00238; MetaNetX MNXR95194

2. anthranilate synthase, EC 4.1.3.27
   chorismate + L-glutamine => anthranilate + L-glutamate + proton + Pyruvate  (cytosol)
   Genes: Salmonella_enterica_subsp_enterica_serovar_Typhimurium_ATCC_14028.fna.RAST.CDS.1818 and Salmonella_enterica_subsp_enterica_serovar_Typhimurium_ATCC_14028.fna.RAST.CDS.1817
   MetaNetX MNXR32743

3. anthranilate phosphoribosyltransferase, EC 2.4.2.18
   anthranilate + 5-Phospho-alpha-D-ribose 1-diphosphate => Diphosphate + N-(5-Phospho-D-ribosyl)anthranilate  (cytosol)
   Genes: Salmonella_enterica_subsp_enterica_serovar_Typhimurium_ATCC_14028.fna.RAST.CDS.1818
   MetaNetX MNXR68365

4. phosphoribosylanthranilate isomerase, EC 5.3.1.24
   N-(5-Phospho-D-ribosyl)anthranilate <=> 1-(2-Carboxyphenylamino)-1-deoxy-D-ribulose 5-phosphate  (cytosol)
   Genes: Salmonella_enterica_subsp_enterica_serovar_Typhimurium_ATCC_14028.fna.RAST.CDS.1819
   MetaNetX MNXR4422

5. indole-3-glycerol-phosphate synthase, EC 4.1.1.48
   1-(2-Carboxyphenylamino)-1-deoxy-D-ribulose 5-phosphate + proton => C-(3-Indolyl)-glycerol 3-phosphate + Carbon dioxide + Water  (cytosol)
   Genes: Salmonella_enterica_subsp_enterica_serovar_Typhimurium_ATCC_14028.fna.RAST.CDS.1819
   MetaNetX MNXR3091

6. tryptophan synthase (indoleglycerol phosphate), EC 4.2.1.20
   C-(3-Indolyl)-glycerol 3-phosphate + L-serine => Glyceraldehyde 3-phosphate + Water + L-tryptophan  (cytosol)
   Genes: Salmonella_enterica_subsp_enterica_serovar_Typhimurium_ATCC_14028.fna.RAST.CDS.1821 and Salmonella_enterica_subsp_enterica_serovar_Typhimurium_ATCC_14028.fna.RAST.CDS.1820
   MetaNetX MNXR7565

7. (1S,2R)-1-C-(indol-3-yl)glycerol 3-phosphate, EC 4.2.1.20
   C-(3-Indolyl)-glycerol 3-phosphate <=> Glyceraldehyde 3-phosphate + Indole  (cytosol)
   Genes: Salmonella_enterica_subsp_enterica_serovar_Typhimurium_ATCC_14028.fna.RAST.CDS.1820 and Salmonella_enterica_subsp_enterica_serovar_Typhimurium_ATCC_14028.fna.RAST.CDS.1821
   MetaNetX MNXR9546

8. tryptophan synthase (indole), EC 4.2.1.122, 4.2.1.20
   Indole + L-serine => Water + L-tryptophan  (cytosol)
   Genes: Salmonella_enterica_subsp_enterica_serovar_Typhimurium_ATCC_14028.fna.RAST.CDS.1821 and Salmonella_enterica_subsp_enterica_serovar_Typhimurium_ATCC_14028.fna.RAST.CDS.1820

9. anthranilate synthase 2, EC 4.1.3.27
   chorismate + Ammonium => anthranilate + Water + proton + Pyruvate  (cytosol)
   Genes: Salmonella_enterica_subsp_enterica_serovar_Typhimurium_ATCC_14028.fna.RAST.CDS.1818 and Salmonella_enterica_subsp_enterica_serovar_Typhimurium_ATCC_14028.fna.RAST.CDS.1817
   MetaNetX MNXR81688

Subsystem: Tryptophan metabolism